One subsystem of AGORA2 Christensenella timonensis DSM 102800, a genome-scale metabolic model of Christensenella timonensis DSM 102800, version 2.01: 3 reactions and 2 genes.

1. Dimethylallyltranstransferase, EC 2.5.1.1
   Dimethylallyl diphosphate + Isopentenyl diphosphate => Geranyl diphosphate + Diphosphate  (cytosol)
   Rhea 22411; KEGG R01658; MetaNetX MNXR97512

2. Geranyltranstransferase, EC 2.5.1.10
   Geranyl diphosphate + Isopentenyl diphosphate => Farnesyl diphosphate + Diphosphate  (cytosol)
   Genes: BN6471_RS08265
   Rhea 19364; KEGG R02003; MetaNetX MNXR99634

3. Farnesyltranstransferase (Trans, Trans, Cis-Geranylgeranyl Diphosphate-Generating), EC 2.5.1.-
   Farnesyl diphosphate + Isopentenyl diphosphate => Diphosphate + trans,trans,cis-Geranylgeranyl diphosphate  (cytosol)
   Genes: BN6471_RS08005
   MetaNetX MNXR99666

Genes: BN6471_RS08005, BN6471_RS08265

Subsystem: Cholesterol metabolism